MapMan bin: Phytohormone action > auxin > biosynthesis > indole-3-pyruvic acid (IPyA) pathway > flavin-dependent monooxygenase (YUCCA)
Species: Durio zibethinus
Database: MapMan bin assignment (PLAZA 5.0)
Identifier: 11.2.1.1.2
Parent bin: Phytohormone action > auxin > biosynthesis > indole-3-pyruvic acid (IPyA) pathway

Genes assigned to this bin (13):
- Duzib133G0098
- Duzib133G1384
- Duzib138G0180
- Duzib138G1854
- Duzib150G0106
- Duzib150G1041
- Duzib151G1138
- Duzib168G0095
- Duzib168G0608
- Duzib168G1653
- Duzib187G1017
- Duzib211G0513
- Duzib264G0841
